Flagellar assembly - Acinetobacter bereziniae
KEGG pathway aber02040
Organism: Acinetobacter bereziniae (Prokaryotes > Bacteria > other Gammaproteobacteria > Acinetobacter)
Projected from a reference pathway through KEGG orthologs, so not all of it need apply to this organism.
Class: Cellular Processes > Cell motility

[Genes]
* BSR55_05020: RNA polymerase sigma factor RpoD [K03086]
* BSR55_17440: RNA polymerase factor sigma-54 [K03092]
